Lipoprotein biosynthesis (signal peptide cleavage) in Lachnoanaerobaculum saburreum F0468

Class: Protein modification. Proteins placed by automatic annotation (unreviewed entries).

Other members. Genes: lspA_1 (HMPREF9970_2588, I0R9W9)
